# One carbon pool by folate - Microbulbifer celer
KEGG pathway mcel00670
Organism: Microbulbifer celer (Prokaryotes > Bacteria > other Gammaproteobacteria > Microbulbifer)
The steps and any description are KEGG's general ones. This genome's genes are matched to them by orthology.
Class: Metabolism > Metabolism of cofactors and vitamins

C1-unit interconversion, prokaryotes (module M00140, partly present)
1) Tetrahydrofolate <=> 5,10-Methylenetetrahydrofolate. 5,10-Methylenetetrahydrofolate + Glycine + H2O <=> Tetrahydrofolate + L-Serine (R00945, EC 2.1.2.1). Catalysed by glycine hydroxymethyltransferase: LPW13_00505.
2) 5,10-Methylenetetrahydrofolate <=> 5,10-Methenyltetrahydrofolate. 5,10-Methylenetetrahydrofolate + NADP+ <=> 5,10-Methenyltetrahydrofolate + NADPH (R01220, EC 1.5.1.5). Catalysed by methylenetetrahydrofolate dehydrogenase (NADP+) / methenyltetrahydrofolate cyclohydrolase: folD (LPW13_08140).
3) 5,10-Methenyltetrahydrofolate <=> 10-Formyltetrahydrofolate. 5,10-Methenyltetrahydrofolate + H2O <=> 10-Formyltetrahydrofolate + H+ (R01655, EC 3.5.4.9). Catalysed by methylenetetrahydrofolate dehydrogenase (NADP+) / methenyltetrahydrofolate cyclohydrolase: folD.
4) 10-Formyltetrahydrofolate <=> Tetrahydrofolate. Reaction R00943. No gene is listed for this step.

Further reactions
- 5-Methyltetrahydrofolate <=> Tetrahydrofolate. 5-Methyltetrahydrofolate + L-Homocysteine <=> Tetrahydrofolate + L-Methionine (R00946, EC 2.1.1.13). Catalysed by 5-methyltetrahydrofolate--homocysteine methyltransferase: metH (LPW13_06550).
- Tetrahydrofolate <=> 5,10-Methylenetetrahydrofolate. [Protein]-S8-aminomethyldihydrolipoyllysine + Tetrahydrofolate <=> Dihydrolipoylprotein + 5,10-Methylenetetrahydrofolate + Ammonia (R04125, EC 2.1.2.10). Catalysed by glycine cleavage system T protein (aminomethyltransferase): gcvT (LPW13_13540).
- 5,10-Methylenetetrahydrofolate <=> Dihydrofolate. dUMP + 5,10-Methylenetetrahydrofolate <=> Dihydrofolate + dTMP (R02101, EC 2.1.1.45). Catalysed by thymidylate synthase: LPW13_05995, LPW13_17935.
- Dihydrofolate <=> Tetrahydrofolate. Tetrahydrofolate + NAD+ <=> Dihydrofolate + NADH + H+ (R00936, EC 1.5.1.3). Catalysed by dihydrofolate reductase: LPW13_17940.
- Dihydrofolate <=> Tetrahydrofolate. Tetrahydrofolate + NADP+ <=> Dihydrofolate + NADPH + H+ (R00939, EC 1.5.1.3). Catalysed by dihydrofolate reductase: LPW13_17940.
- 5,10-Methylenetetrahydrofolate => 5-Methyltetrahydrofolate. 5-Methyltetrahydrofolate + NAD+ <=> 5,10-Methylenetetrahydrofolate + NADH + H+ (R07168, EC 1.5.1.54). Catalysed by methylenetetrahydrofolate reductase (NADH): metF (LPW13_14200).
- 5,10-Methenyltetrahydrofolate => Folinic acid. Folinic acid <=> 5,10-Methenyltetrahydrofolate + H2O (R02300, EC 2.1.2.10). Catalysed by glycine cleavage system T protein (aminomethyltransferase): gcvT.
- Folinic acid => 5,10-Methenyltetrahydrofolate. ATP + Folinic acid + H+ <=> ADP + Orthophosphate + 5,10-Methenyltetrahydrofolate (R02301, EC 6.3.3.2). Catalysed by 5-formyltetrahydrofolate cyclo-ligase: LPW13_13610.
- 5,10-Methenyltetrahydrofolate => Tetrahydrofolate. 5'-Phosphoribosylglycinamide + 5,10-Methenyltetrahydrofolate + H2O <=> 5'-Phosphoribosyl-N-formylglycinamide + Tetrahydrofolate (R04326, EC 2.1.2.2). Catalysed by phosphoribosylglycinamide formyltransferase 1: purN (LPW13_09645).
- 10-Formyltetrahydrofolate => Tetrahydrofolate. 10-Formyltetrahydrofolate + H2O <=> Formate + Tetrahydrofolate (R00944, EC 3.5.1.10). Catalysed by formyltetrahydrofolate deformylase: purU (LPW13_02285).
- 10-Formyltetrahydrofolate => Tetrahydrofolate. L-Methionyl-tRNA + 10-Formyltetrahydrofolate <=> Tetrahydrofolate + N-Formylmethionyl-tRNA (R03940, EC 2.1.2.9). Catalysed by methionyl-tRNA formyltransferase: fmt (LPW13_15640).
- 10-Formyltetrahydrofolate <=> Tetrahydrofolate. 10-Formyltetrahydrofolate + 5'-Phosphoribosylglycinamide <=> Tetrahydrofolate + 5'-Phosphoribosyl-N-formylglycinamide (R04325, EC 2.1.2.2). Catalysed by phosphoribosylglycinamide formyltransferase 1: purN.
- 10-Formyltetrahydrofolate <=> Tetrahydrofolate. 10-Formyltetrahydrofolate + 1-(5'-Phosphoribosyl)-5-amino-4-imidazolecarboxamide <=> Tetrahydrofolate + 1-(5'-Phosphoribosyl)-5-formamido-4-imidazolecarboxamide (R04560, EC 2.1.2.3). Catalysed by phosphoribosylaminoimidazolecarboxamide formyltransferase / IMP cyclohydrolase: purH (LPW13_13430).
- Folate => Tetrahydrofolate. Tetrahydrofolate + 2 NAD+ <=> Folate + 2 NADH + 2 H+ (R00937, EC 1.5.1.3). Catalysed by dihydrofolate reductase: LPW13_17940.
- Folate => Tetrahydrofolate. Tetrahydrofolate + 2 NADP+ <=> Folate + 2 NADPH + 2 H+ (R00940, EC 1.5.1.3). Catalysed by dihydrofolate reductase: LPW13_17940.
- Folate <=> Dihydrofolate. Dihydrofolate + NAD+ <=> Folate + NADH + H+ (R02235, EC 1.5.1.3). Catalysed by dihydrofolate reductase: LPW13_17940.
- Folate <=> Dihydrofolate. Dihydrofolate + NADP+ <=> Folate + NADPH + H+ (R02236, EC 1.5.1.3). Catalysed by dihydrofolate reductase: LPW13_17940.

Modules complete in this genome
- Tetrahydrofolate biosynthesis, GTP => THF (M00126)
- Betaine biosynthesis, choline => betaine (M00555)
- Glycine cleavage system (M00621)
